One subsystem of Path2Models BMID000000141163, a genome-scale metabolic model of Serratia plymuthica (strain AS9): 1 reaction and 1 gene.
The model assigns no subsystems; reactions are grouped by the KEGG pathway of their KEGG reaction, so a group may be only a fragment of its pathway. Arrows are two-way because the pipeline did not curate directions.

1. sedoheptulose-7-phosphate:D-glyceraldehyde-3-phosphate glycolaldehydetransferase, EC 2.2.1.-, 2.2.1.1
   sedoheptulose 7-phosphate(2-) + 1-deoxy-1-imino-D-erythrose 4-phosphate <=> 3-amino-3-deoxy-D-fructose 6-phosphate + D-ribose 5-phosphate  (intracellular)
   Genes: tkt
   KEGG R06590

Subsystem: Biosynthesis of ansamycins